Organism: Thermotomaculum hydrothermale. Proteins placed by automatic annotation (unreviewed entries).

Sub-pathway: malonyl-CoA from acetyl-CoA
Step 1 of 1: biotin carboxylase (EC 6.3.4.14). Genes: TTHT_0237 (A0A7R6SXU6)
  N(6)-biotinyl-L-lysyl-[protein] + hydrogencarbonate + ATP = N(6)-carboxybiotinyl-L-lysyl-[protein] + ADP + phosphate + H(+) [RHEA:13501]
Step 1 of 1: acetyl-CoA carboxytransferase (EC 2.1.3.15). Genes: accA (TTHT_0730, A0A7R6PNG1), accD (TTHT_2037, A0A7R6PVN6)
  N(6)-carboxybiotinyl-L-lysyl-[protein] + acetyl-CoA = N(6)-biotinyl-L-lysyl-[protein] + malonyl-CoA [RHEA:54728]

Not placed at a step:
Other members. Genes: TTHT_0076 (A0A7R6SYC2)

Pathway: malonyl-CoA biosynthesis (lipid metabolism) in Thermotomaculum hydrothermale.
